Organism: Macrococcoides canis. Proteins placed by automatic annotation (unreviewed entries).

Sub-pathway: 2-amino-4-hydroxy-6-hydroxymethyl-7,8-dihydropteridine diphosphate from 7,8-dihydroneopterin triphosphate
Step 3 of 4: dihydroneopterin aldolase (EC 4.1.2.25); 7,8-dihydroneopterin epimerase (EC 5.1.99.8). Genes: folB (MCCS_24630, A0A1W7AF26)
  7,8-dihydroneopterin = 6-hydroxymethyl-7,8-dihydropterin + glycolaldehyde [RHEA:10540]
  7,8-dihydroneopterin = 7,8-dihydromonapterin [RHEA:45328]
Step 4 of 4: 2-amino-4-hydroxy-6-hydroxymethyldihydropteridine diphosphokinase (EC 2.7.6.3). Genes: folK (MCCS_24620, A0A1W7AEI2)
  6-hydroxymethyl-7,8-dihydropterin + ATP = (7,8-dihydropterin-6-yl)methyl diphosphate + AMP + H(+) [RHEA:11412]

Sub-pathway: 7,8-dihydrofolate from 2-amino-4-hydroxy-6-hydroxymethyl-7,8-dihydropteridine diphosphate and 4-aminobenzoate
Step 1 of 2: dihydropteroate synthase (EC 2.5.1.15). Genes: folP (MCCS_24640, A0A1W7AEK8)
  (7,8-dihydropterin-6-yl)methyl diphosphate + 4-aminobenzoate = 7,8-dihydropteroate + diphosphate [RHEA:19949]

Sub-pathway: 5,6,7,8-tetrahydrofolate from 7,8-dihydrofolate
Step 1 of 1: dihydrofolate reductase (EC 1.5.1.3). Genes: folA (MCCS_12620, A0A1W7ABA7)
  (6S)-5,6,7,8-tetrahydrofolate + NADP(+) = 7,8-dihydrofolate + NADPH + H(+) [RHEA:15009]

Pathway: tetrahydrofolate biosynthesis (cofactor biosynthesis) in Macrococcoides canis.
